Organism: Agrobacterium fabrum C58, genome GCF_000092025.1 (Alphaproteobacteria); 6 of 9 orthologous groups of one pathway present.

- UbiA, 4-hydroxybenzoate polyprenyltransferase (COG0382; EC 2.5.1.39): ATU_RS03195 (WP_010971040.1, 317 aa)
- UbiD, 3-polyprenyl-4-hydroxybenzoate decarboxylase catalytic subunit (COG0043; EC 4.1.1.98): ATU_RS20595 (WP_035257760.1, 508 aa)
- UbiX, 3-polyprenyl-4-hydroxybenzoate decarboxylase partner subunit (COG0163; EC 2.5.1.129): ATU_RS20590 (WP_010973807.1, 196 aa)
- UbiH, 2-polyprenyl-6-methoxyphenol hydroxylase (COG0654; EC 1.14.13.240): ATU_RS07755 (WP_010971722.1, 393 aa), ATU_RS08790 (WP_010971871.1, 402 aa), ATU_RS12705 (WP_035257972.1, 418 aa), ATU_RS13405 (WP_080728817.1, 414 aa), ATU_RS21310 (WP_010973946.1, 390 aa), ATU_RS22390 (WP_010974144.1, 370 aa)
- AarF, Probable protein kinase of UbiI (COG0661): ATU_RS01530 (WP_010970817.1, 524 aa)
- UbiG, 2-polyprenyl-6-hydroxyphenol methylase (COG2227; EC 2.1.1.222): ATU_RS04620 (WP_010971267.1, 202 aa), ATU_RS11430 (WP_010972243.1, 198 aa), ATU_RS16245 (WP_006315751.1, 250 aa), ATU_RS21610 (WP_010974006.1, 617 aa)
Not found in this genome: UbiC (COG3161), COQ7 (COG2941), COQ4 (COG5031)

Pathway or system: Ubiquinone biosynthesis.
